One subsystem of AGORA2 Megasphaera paucivorans DSM 16981, a genome-scale metabolic model of Megasphaera paucivorans DSM 16981, version 2.01: 8 reactions and 9 genes.
Reactions are grouped by the subsystem they have in other AGORA2 strains.

1. acetyl-CoA C-acyltransferase (butanoyl-CoA) (r), EC 2.3.1.16
   Acetyl-CoA + Butanoyl-CoA <-> 3-Oxohexanoyl-CoA + CoA  (cytoplasm)
   Genes: BLR11_RS08215 or BLR11_RS03970 or BLR11_RS00265 or BLR11_RS03965 or BLR11_RS00265 or BLR11_RS03965 or BLR11_RS08215 or BLR11_RS03970
   MetaNetX MNXR343

2. acetyl-CoA C-acyltransferase (hexanoyl-CoA) (r), EC 2.3.1.16
   Acetyl-CoA + Hexanoyl-CoA (n-C6:0CoA) <-> 3-Oxooctanoyl-CoA + CoA  (cytoplasm)
   Genes: BLR11_RS03965 or BLR11_RS00265 or BLR11_RS03970 or BLR11_RS08215
   MetaNetX MNXR344

3. acetyl-CoA C-acyltransferase (octanoyl-CoA) (r), EC 2.3.1.16
   Acetyl-CoA + Octanoyl-CoA (n-C8:0CoA) <-> 3-Oxodecanoyl-CoA + CoA  (cytoplasm)
   Genes: BLR11_RS08215 or BLR11_RS03970 or BLR11_RS00265 or BLR11_RS03965
   MetaNetX MNXR345

4. acetyl-CoA C-acyltransferase (decanoyl-CoA) (r), EC 2.3.1.16
   Acetyl-CoA + Decanoyl-CoA (n-C10:0CoA) <-> 3-Oxododecanoyl-CoA + CoA  (cytoplasm)
   Genes: BLR11_RS08215 or BLR11_RS03970 or BLR11_RS00265 or BLR11_RS03965
   MetaNetX MNXR346

5. acetyl-CoA C-acyltransferase (dodecanoyl-CoA) (r), EC 2.3.1.16
   Acetyl-CoA + Dodecanoyl-CoA (n-C12:0CoA) <-> 3-Oxotetradecanoyl-CoA + CoA  (cytoplasm)
   Genes: BLR11_RS00265 or BLR11_RS03965 or BLR11_RS08215 or BLR11_RS03970
   MetaNetX MNXR347

6. acetyl-CoA C-acyltransferase (tetradecanoyl-CoA) (r), EC 2.3.1.16
   Acetyl-CoA + Tetradecanoyl-CoA (n-C14:0CoA) <-> 3-oxopalmitoyl-CoA(4-) + CoA  (cytoplasm)
   Genes: BLR11_RS08215 or BLR11_RS03970 or BLR11_RS00265 or BLR11_RS03965
   MetaNetX MNXR348

7. Acetyl Coenzyme A Acp Transacylase, EC 2.3.1.38
   acyl carrier protein + Acetyl-CoA <-> Acetyl-ACP + CoA  (cytoplasm)
   Genes: (BLR11_RS12195 or BLR11_RS04810) and (BLR11_RS04785 or BLR11_RS06720)
   MetaNetX MNXR35617

8. Malonyl Coenzyme A-Acp Transacylase, EC 2.3.1.85
   acyl carrier protein + Malonyl-CoA <-> CoA + Malonyl-[acyl-carrier protein]  (cytoplasm)
   Genes: BLR11_RS04790
   MetaNetX MNXR35619

Genes: BLR11_RS08215, BLR11_RS03970, BLR11_RS00265, BLR11_RS03965, BLR11_RS12195, BLR11_RS04810, BLR11_RS04785, BLR11_RS06720, BLR11_RS04790

Subsystem: Fatty acid oxidation